Acetyl-CoA biosynthesis in Paenibacillus albicereus

Class: Metabolic intermediate biosynthesis. Proteins placed by automatic annotation (unreviewed entries).

Sub-pathway: acetyl-CoA from acetate
Step 1 of 2: acetate kinase (EC 2.7.2.1). Genes: ackA (HGI30_10350, A0A6H2GWV7)
  acetate + ATP = acetyl phosphate + ADP [RHEA:11352]
